SRR22360834_bin.10 (ParkinsonLab/Chicken_microbiome): 1,4-dimethylbenzene degradation to 4-methylbenzoate
Organism: Candidatus Heritagella intestinalis
8 reactions and 2 genes.

1. 4-hydroxybenzaldehyde:NAD+ oxidoreductase, EC 1.2.1.28
   H2O + NAD + p-Hydroxybenzaldehyde ⇌ 2 H+ + NADH + 4-Hydroxybenzoate  (cytosol)
   Genes: k141_61398_4007_2709

2. Benzaldehyde:NAD+ oxidoreductase, EC 1.2.1.28
   H2O + NAD + Benzaldehyde ⇌ 2 H+ + NADH + Benzoate  (cytosol)
   Genes: k141_61398_4007_2709

3. Phenylethylalcohol:NAD+ oxidoreductase, EC 1.1.1.1
   NAD + 2-phenylethanol ⇌ H+ + NADH + alpha-Tolualdehyde  (cytosol)
   Genes: k141_36751_2052_907

4. 4-Hydroxyphenylethanol:NAD+ oxidoreductase, EC 1.1.1.1
   NAD + Tyrosol ⇌ H+ + NADH + 4-Hydroxyphenylacetaldehyde  (cytosol)
   Genes: k141_36751_2052_907

5. p-Methylbenzaldehyde:NADP+ oxidoreductase, EC 1.2.1.7
   H2O + NADP + p-Tolualdehyde ⇌ 2 H+ + NADPH + Toluate  (cytosol)
   Genes: k141_61398_4007_2709

6. rxn03934, EC 1.2.1.7
   H2O + NADP + o-Tolualdehyde ⇌ 2 H+ + NADPH + o-Toluate  (cytosol)
   Genes: k141_61398_4007_2709

7. rxn03935, EC 1.2.1.7
   H2O + NADP + m-Tolualdehyde ⇌ 2 H+ + NADPH + m-toluate  (cytosol)
   Genes: k141_61398_4007_2709

8. 3-hydroxybenzaldehyde:NAD+ oxidoreductase, EC 1.2.1.28
   H2O + NAD + 3-Hydroxybenzaldehyde ⇌ 2 H+ + NADH + 3-Hydroxybenzoate  (cytosol)
   Genes: k141_61398_4007_2709

Genes: k141_61398_4007_2709, k141_36751_2052_907